Tetrahydrofolate interconversion in Coccomyxa subellipsoidea C-169

Class: One-carbon metabolism. Proteins placed by automatic annotation (unreviewed entries).

Member: glycine hydroxymethyltransferase (EC 2.1.2.1). Genes: COCSUDRAFT_59654 (I0YLA3), COCSUDRAFT_65461 (I0Z1Y0)
  (6R)-5,10-methylene-5,6,7,8-tetrahydrofolate + glycine + H2O = (6S)-5,6,7,8-tetrahydrofolate + L-serine [RHEA:15481]
Member: methylenetetrahydrofolate reductase (NADH) (EC 1.5.1.54); methylenetetrahydrofolate reductase [NAD(P)H] (EC 1.5.1.20). Genes: COCSUDRAFT_30887 (I0YN51)
  (6S)-5-methyl-5,6,7,8-tetrahydrofolate + NAD(+) = (6R)-5,10-methylene-5,6,7,8-tetrahydrofolate + NADH + H(+) [RHEA:19821]
Other members. Genes: COCSUDRAFT_52184 (I0ZA34)
